Organism: Actinophytocola xinjiangensis. Proteins placed by automatic annotation (unreviewed entries).

Sub-pathway: N(2)-acetyl-L-ornithine from L-glutamate
Step 1 of 4: amino-acid N-acetyltransferase (EC 2.3.1.1); glutamate N-acetyltransferase (EC 2.3.1.35). Genes: argJ (BLA60_16250, A0A7Z0WM46)
  L-glutamate + acetyl-CoA = N-acetyl-L-glutamate + CoA + H(+) [RHEA:24292]
  N(2)-acetyl-L-ornithine + L-glutamate = N-acetyl-L-glutamate + L-ornithine [RHEA:15349]
Step 2 of 4: acetylglutamate kinase (EC 2.7.2.8). Genes: argB (BLA60_16245, A0A7Z0WLX1)
  N-acetyl-L-glutamate + ATP = N-acetyl-L-glutamyl 5-phosphate + ADP [RHEA:14629]
Step 3 of 4: N-acetyl-gamma-glutamyl-phosphate reductase (EC 1.2.1.38). Genes: argC (BLA60_16255, A0A7Z0WL66)
  N-acetyl-L-glutamate 5-semialdehyde + phosphate + NADP(+) = N-acetyl-L-glutamyl 5-phosphate + NADPH + H(+) [RHEA:21588]
Step 4 of 4: acetylornithine transaminase (EC 2.6.1.11). Genes: argD (BLA60_16240, A0A7Z0WLP9)
  N(2)-acetyl-L-ornithine + 2-oxoglutarate = N-acetyl-L-glutamate 5-semialdehyde + L-glutamate [RHEA:18049]

Sub-pathway: carbamoyl phosphate from bicarbonate
Step 1 of 1: carbamoyl-phosphate synthase (glutamine-hydrolyzing) (EC 6.3.5.5). Genes: carA (BLA60_00535, A0A7Z0WS44)
  hydrogencarbonate + L-glutamine + 2 ATP + H2O = carbamoyl phosphate + L-glutamate + 2 ADP + phosphate + 2 H(+) [RHEA:18633]
  L-glutamine + H2O = L-glutamate + NH4(+) [RHEA:15889]
Step 1 of 1: carbamoyl-phosphate synthase (glutamine-hydrolyzing) (EC 6.3.5.5); carbamoyl-phosphate synthase (ammonia) (EC 6.3.4.16). Genes: carB (BLA60_00540, A0A7Z0WQY7)
  hydrogencarbonate + L-glutamine + 2 ATP + H2O = carbamoyl phosphate + L-glutamate + 2 ADP + phosphate + 2 H(+) [RHEA:18633]
  hydrogencarbonate + NH4(+) + 2 ATP = carbamoyl phosphate + 2 ADP + phosphate + 2 H(+) [RHEA:18029]

Sub-pathway: L-arginine from L-ornithine and carbamoyl phosphate
Step 2 of 3: argininosuccinate synthase (EC 6.3.4.5). Genes: argG (BLA60_03720, A0A7Z0WRZ3), argG (BLA60_16225, A0A7Z1AX96)
  L-citrulline + L-aspartate + ATP = 2-(N(omega)-L-arginino)succinate + AMP + diphosphate + H(+) [RHEA:10932]
Step 3 of 3: argininosuccinate lyase (EC 4.3.2.1). Genes: argH (BLA60_03700, A0A7Z0WSY6), argH (BLA60_16220, A0A7Z1AY20)
  2-(N(omega)-L-arginino)succinate = fumarate + L-arginine [RHEA:24020]

Not placed at a step:
Other members. Genes: argR (BLA60_16230, A0A7Z1AY12)

Pathway: L-arginine biosynthesis (amino-acid biosynthesis) in Actinophytocola xinjiangensis.
